L-histidine biosynthesis in Scytalidium lignicola

Class: Amino-acid biosynthesis. Proteins placed by automatic annotation (unreviewed entries).

Sub-pathway: L-histidine from 5-phospho-alpha-D-ribose 1-diphosphate
Step 1 of 9: ATP phosphoribosyltransferase (EC 2.4.2.17). Genes: B7463_g10173 (A0A3E2GYG0)
  1-(5-phospho-beta-D-ribosyl)-ATP + diphosphate = 5-phospho-alpha-D-ribose 1-diphosphate + ATP [RHEA:18473]
Step 3 of 9: phosphoribosyl-AMP cyclohydrolase (EC 3.5.4.19); phosphoribosyl-ATP diphosphatase (EC 3.6.1.31); histidinol dehydrogenase (EC 1.1.1.23). Genes: B7463_g3075 (A0A3E2HIQ7)
  1-(5-phospho-beta-D-ribosyl)-5'-AMP + H2O = 1-(5-phospho-beta-D-ribosyl)-5-[(5-phospho-beta-D-ribosylamino)methylideneamino]imidazole-4-carboxamide [RHEA:20049]
  1-(5-phospho-beta-D-ribosyl)-ATP + H2O = 1-(5-phospho-beta-D-ribosyl)-5'-AMP + diphosphate + H(+) [RHEA:22828]
  L-histidinol + 2 NAD(+) + H2O = L-histidine + 2 NADH + 3 H(+) [RHEA:20641]
Step 4 of 9: 1-(5-phosphoribosyl)-5-[(5-phosphoribosylamino)methylideneamino]imidazole-4-carboxamide isomerase (EC 5.3.1.16). Genes: B7463_g8941 (A0A3E2H1Y4)
  1-(5-phospho-beta-D-ribosyl)-5-[(5-phospho-beta-D-ribosylamino)methylideneamino]imidazole-4-carboxamide = 5-[(5-phospho-1-deoxy-D-ribulos-1-ylimino)methylamino]-1-(5-phospho-beta-D-ribosyl)imidazole-4-carboxamide [RHEA:15469]
Step 5 of 9: imidazole glycerol-phosphate synthase (EC 4.3.2.10); glutaminase (EC 3.5.1.2). Genes: B7463_g9021 (A0A3E2H1S5)
  5-[(5-phospho-1-deoxy-D-ribulos-1-ylimino)methylamino]-1-(5-phospho-beta-D-ribosyl)imidazole-4-carboxamide + L-glutamine = D-erythro-1-(imidazol-4-yl)glycerol 3-phosphate + 5-amino-1-(5-phospho-beta-D-ribosyl)imidazole-4-carboxamide + L-glutamate + H(+) [RHEA:24793]
  L-glutamine + H2O = L-glutamate + NH4(+) [RHEA:15889]
Step 6 of 9: imidazoleglycerol-phosphate dehydratase (EC 4.2.1.19). Genes: B7463_g9445 (A0A3E2H0H6)
  D-erythro-1-(imidazol-4-yl)glycerol 3-phosphate = 3-(imidazol-4-yl)-2-oxopropyl phosphate + H2O [RHEA:11040]
Step 8 of 9: histidinol-phosphatase (EC 3.1.3.15). Genes: B7463_g7299 (A0A3E2H6N5)
  L-histidinol phosphate + H2O = L-histidinol + phosphate [RHEA:14465]

Not placed at a step:
Other members. Genes: B7463_g7325 (A0A3E2H7H6)
